Protein modification > protein folding > nascent polypeptide chaperone (TF)
Malus domestica, MapMan bin assignment (PLAZA 5.0)

Identifier: 18.13.3
Parent bin: Protein modification > protein folding

Genes assigned to this bin (1):
- MD11G1209500
